External stimuli response > pathogen > defense mechanisms > systemic acquired resistance (SAR) > regulatory protein (NPR1)
Helianthus annuus, MapMan bin assignment (PLAZA 5.0)

Identifier: 26.9.3.1.1
Parent bin: External stimuli response > pathogen > defense mechanisms > systemic acquired resistance (SAR)

Genes assigned to this bin (1):
- HanXRQChr12g0354641
